Membrane Metabolism in Gluconobacter oxydans H24
Subsystem of EMBL GEMs Gluconobacter oxydans H24, a genome-scale metabolic model of Gluconobacter oxydans H24. It holds 10 reactions and 2 genes.
The model file names no subsystems; reactions are grouped by the subsystem or pathway that their identifiers have in BiGG, VMH, KEGG or MetaCyc, so a group may be only a fragment of its pathway.

1. FASm220
   3 H+ + (S)-Methylmalonyl-CoA + 2 NADPH + Arachidic acid => CO2 + CoA + H2O + 2 NADP+ + Methyl behenic acid  (cytosol)
   Genes: WP_015074424.1

2. FASm240
   3 H+ + (S)-Methylmalonyl-CoA + 2 NADPH + Methyl behenic acid => CO2 + CoA + H2O + 2 NADP+ + Dimethyl lignoceric acid  (cytosol)
   Genes: WP_015074424.1

3. FASm260
   3 H+ + (S)-Methylmalonyl-CoA + 2 NADPH + Dimethyl lignoceric acid => CO2 + CoA + H2O + 2 NADP+ + Tri-methyl hexacosanoate  (cytosol)
   Genes: WP_015074424.1

4. FASm280
   3 H+ + (S)-Methylmalonyl-CoA + 2 NADPH + Tri-methyl hexacosanoate => CO2 + CoA + H2O + 2 NADP+ + Tetra-methyl octacosanoate  (cytosol)
   Genes: WP_015074424.1

5. PDIMAS
   2 H+ + 2 Tetra-methyl octacosanoate + Phthiocerol A => 2 H2O + Phthiocerol dimycocerosate A (Mtb)  (cytosol)
   Genes: WP_015074423.1

6. ARACHTA
   Acyl carrier protein + Arachidyl coenzyme A <=> CoA + Eicosanoyl-ACP (n-C20:0)  (cytosol)

7. PREPTHS
   14 H+ + 2 Malonyl-CoA + 2 (S)-Methylmalonyl-CoA + 10 NADPH + Eicosanoyl-ACP (n-C20:0) => 2 CO2 + 4 CoA + 5 H2O + 10 NADP+ + Phthiocerol precursor bound ACP  (cytosol)

8. PREPHACPH
   H2O + Phthiocerol precursor bound ACP => Acyl carrier protein + H+ + Phthiocerol precursor  (cytosol)

9. PHTHDLS
   H+ + Phthiocerol precursor => CO2 + Phthiodolone  (cytosol)

10. PHTHS
   S-Adenosyl-L-methionine + NADPH + Phthiodolone => S-Adenosyl-L-homocysteine + NADP+ + Phthiocerol A  (cytosol)